One subsystem of EMBL GEMs Lactobacillus bifermentans DSM 20003, a genome-scale metabolic model of Lactobacillus bifermentans DSM 20003: 20 reactions and 22 genes.
The model file names no subsystems; reactions are grouped by the subsystem or pathway that their identifiers have in BiGG, VMH, KEGG or MetaCyc, so a group may be only a fragment of its pathway.

- D-Erythrose 4-phosphate + H2O + Phosphoenolpyruvate -> 2-Dehydro-3-deoxy-D-arabino-heptonate 7-phosphate + Phosphate in the cytosol. 3-deoxy-D-arabino-heptulosonate 7-phosphate synthetase (EC 2.5.1.54), encoded by WP_057904336.1.
- 2-Dehydro-3-deoxy-D-arabino-heptonate 7-phosphate -> 3-Dehydroquinate + Phosphate in the cytosol. 3-dehydroquinate synthase (EC 4.2.3.4), encoded by WP_083483243.1.
- 3-Dehydroquinate -> 3-Dehydroshikimate + H2O in the cytosol. 3-dehydroquinate dehydratase, irreversible (EC 4.2.1.10), encoded by WP_057903900.1.
- 3-Dehydroshikimate + H+ + NADPH <-> NADP+ + Shikimate in the cytosol. Shikimate dehydrogenase (EC 1.1.1.282), encoded by WP_057903899.1 or WP_057905522.1.
- ATP + Shikimate -> ADP + H+ + Shikimate 5-phosphate in the cytosol. Shikimate kinase (EC 2.7.1.71), encoded by WP_057903376.1.
- Phosphoenolpyruvate + Shikimate 5-phosphate <-> 5-O-(1-Carboxyvinyl)-3-phosphoshikimate + Phosphate in the cytosol. 3-phosphoshikimate 1-carboxyvinyltransferase (EC 2.5.1.19), encoded by WP_057905857.1.
- 5-O-(1-Carboxyvinyl)-3-phosphoshikimate -> Chorismate + Phosphate in the cytosol. Chorismate synthase (EC 4.2.3.5), encoded by WP_057905858.1.
- Chorismate + L-Glutamine -> Anthranilate + L-Glutamate + H+ + Pyruvate in the cytosol. Anthranilate synthase (EC 4.1.3.27), encoded by WP_057904933.1 or WP_057904934.1 or WP_057905456.1 or (WP_057904933.1 and WP_057904934.1).
- Anthranilate + 5-Phospho-alpha-D-ribose 1-diphosphate -> Diphosphate + N-(5-Phospho-D-ribosyl)anthranilate in the cytosol. Anthranilate phosphoribosyltransferase (EC 2.4.2.18), encoded by WP_057904932.1 or WP_057904933.1.
- N-(5-Phospho-D-ribosyl)anthranilate -> 1-(2-Carboxyphenylamino)-1-deoxy-D-ribulose 5-phosphate in the cytosol. Phosphoribosylanthranilate isomerase (irreversible) (EC 5.3.1.24), encoded by WP_057904930.1.
- 1-(2-Carboxyphenylamino)-1-deoxy-D-ribulose 5-phosphate + H+ -> C'-(3-Indolyl)-glycerol 3-phosphate + CO2 + H2O in the cytosol. Indole-3-glycerol-phosphate synthase (EC 4.1.1.48), encoded by WP_057904931.1.
- C'-(3-Indolyl)-glycerol 3-phosphate + L-Serine -> Glyceraldehyde 3-phosphate + H2O + L-Tryptophan in the cytosol. Tryptophan synthase (indoleglycerol phosphate) (EC 4.2.1.20), encoded by WP_057904928.1 and WP_057904929.1.
- C'-(3-Indolyl)-glycerol 3-phosphate -> Glyceraldehyde 3-phosphate + Indole in the cytosol. Tryptophan synthase (indoleglycerol phosphate) (EC 4.2.1.20), encoded by WP_057904928.1.
- Indole + L-Serine -> H2O + L-Tryptophan in the cytosol. Tryptophan synthase (indole) (EC 4.2.1.20), encoded by WP_057904929.1.
- 2-Oxoglutarate + L-Phenylalanine <-> L-Glutamate + Phenylpyruvate in the cytosol. Phenylalanine transaminase (EC 2.6.1.9), encoded by WP_057903449.1 or WP_057903453.1 or WP_057905879.1.
- 2-Oxoglutarate + L-Tyrosine <-> 3-(4-Hydroxyphenyl)pyruvate + L-Glutamate in the cytosol. Tyrosine transaminase (EC 2.6.1.1, 2.6.1.5, 2.6.1.57), encoded by WP_057903449.1 or WP_057903453.1 or WP_057905879.1.
- Chorismate -> Prephenate in the cytosol. Chorismate mutase (EC 5.4.99.5), encoded by WP_057904336.1 or WP_057905369.1.
- NAD+ + Prephenate -> 3-(4-Hydroxyphenyl)pyruvate + CO2 + NADH in the cytosol. Prephenate dehydrogenase (EC 1.3.1.12), encoded by WP_057903375.1.
- H+ + Prephenate -> CO2 + H2O + Phenylpyruvate in the cytosol. Prephenate dehydratase (EC 4.2.1.91), encoded by WP_057904334.1 or WP_057905369.1.
- NAD+ + Quinate <-> 3-Dehydroquinate + 2 H+ + NADH in the cytosol. Quinate dehydrogenase (EC 1.1.1.282), encoded by WP_057905522.1.

Genes: WP_057904932.1, WP_057904933.1, WP_057904934.1, WP_057905456.1, WP_057904336.1, WP_057905369.1, WP_057905858.1, WP_083483243.1, WP_057903900.1, WP_057904931.1, WP_057903449.1, WP_057903453.1, WP_057905879.1, WP_057903375.1, WP_057904334.1, WP_057904930.1, WP_057905857.1, WP_057905522.1, WP_057903899.1, WP_057903376.1, WP_057904928.1, WP_057904929.1

Subsystem: Tyrosine, Tryptophan, and Phenylalanine Metabolism